One subsystem of EMBL GEMs Allofrancisella guangzhouensis 08HL01032, a genome-scale metabolic model of Allofrancisella guangzhouensis 08HL01032: 15 reactions and 15 genes.
The model file names no subsystems; reactions are grouped by the subsystem or pathway that their identifiers have in BiGG, VMH, KEGG or MetaCyc, so a group may be only a fragment of its pathway.

reaction | equation | compartment | EC | gene rule | PMID
3-deoxy -D-manno-octulosonic -acid 8-phosphate synthase | D-Arabinose 5-phosphate + H2O + Phosphoenolpyruvate → 3-Deoxy-D-manno-octulosonate 8-phosphate + Phosphate | cytosol | 2.5.1.55 | WP_039124130.1 | -
3-deoxy-manno-octulosonate-8-phosphatase | H2O + 3-Deoxy-D-manno-octulosonate 8-phosphate → 3-Deoxy-D-manno-2-octulosonate + Phosphate | cytosol | 3.1.3.45 | WP_039124443.1 | -
3-deoxy-manno-octulosonate cytidylyltransferase | CTP + 3-Deoxy-D-manno-2-octulosonate → CMP-3-deoxy-D-manno-octulosonate + Diphosphate | cytosol | 2.7.7.38 | WP_039124538.1 or WP_084593850.1 | -
3-deoxy-D-manno-octulosonic acid transferase | CMP-3-deoxy-D-manno-octulosonate + 2,3,2'3'-Tetrakis(beta-hydroxymyristoyl)-D-glucosaminyl-1,6-beta-D-glucosamine 1,4'-bisphosphate → CMP + H+ + KDO-lipid IV(A) | cytosol | 2.4.99.12 | WP_039125380.1 | -
3-deoxy-D-manno-octulosonic acid transferase | CMP-3-deoxy-D-manno-octulosonate + KDO-lipid IV(A) → CMP + H+ + KDO(2)-lipid IV(A) | cytosol | 2.4.99.13 | WP_039125380.1 | -
Endotoxin Synthesis (palmitoleoyl ACP) | Cis-hexadec-9-enoyl-[acyl-carrier protein] (n-C16:1) + KDO(2)-lipid IV(A) → Acyl carrier protein + KDO(2)-lipid IV(A) with palmitoleoyl | cytosol | - | WP_039123401.1 | -
UDP-N-acetylglucosamine acyltransferase | (R)-3-Hydroxytetradecanoyl-[acyl-carrier protein] + UDP-N-acetyl-D-glucosamine ⇌ Acyl carrier protein + UDP-3-O-(3-hydroxytetradecanoyl)-N-acetylglucosamine | cytosol | 2.3.1.129 | WP_039124094.1 or (WP_035719877.1 and WP_039124094.1) | -
UDP-3-O-acetylglucosamine deacetylase | H2O + UDP-3-O-(3-hydroxytetradecanoyl)-N-acetylglucosamine → Acetate + UDP-3-O-(3-hydroxytetradecanoyl)-D-glucosamine | cytosol | 3.5.1.108 | WP_039123433.1 | -
UDP-3-O-(3-hydroxymyristoyl)glucosamine acyltransferase | (R)-3-Hydroxytetradecanoyl-[acyl-carrier protein] + UDP-3-O-(3-hydroxytetradecanoyl)-D-glucosamine → Acyl carrier protein + H+ + UDP-2,3-bis(3-hydroxytetradecanoyl)glucosamine | cytosol | 2.3.1.191 | WP_039123487.1 or WP_039124091.1 | -
Lipid A disaccaride synthase | 2,3-Bis(3-hydroxytetradecanoyl)-beta-D-glucosaminyl 1-phosphate + UDP-2,3-bis(3-hydroxytetradecanoyl)glucosamine → H+ + Lipid A Disaccharide + UDP | cytosol | 2.4.1.182 | WP_039124097.1 | -
Tetraacyldisaccharide 4'kinase | ATP + Lipid A Disaccharide → ADP + H+ + 2,3,2'3'-Tetrakis(beta-hydroxymyristoyl)-D-glucosaminyl-1,6-beta-D-glucosamine 1,4'-bisphosphate | cytosol | 2.7.1.130 | WP_039123007.1 | -
UDP-sugar hydrolase | H2O + UDP-2,3-bis(3-hydroxytetradecanoyl)glucosamine → 2 H+ + 2,3-Bis(3-hydroxytetradecanoyl)-beta-D-glucosaminyl 1-phosphate + UMP | cytosol | 3.6.1.54 | WP_039125061.1 | -
Endotoxin Synthesis (myristoyl transferase) | KDO(2)-lipid IV(A) with palmitoleoyl + Myristoyl-ACP (n-C14:0ACP) → Acyl carrier protein + Cold adapted KDO(2)-lipid (A) | cytosol | - | - | -
Lipid (cold) A transport via ABC system (periplasm) | ATP [cytosol] + H2O [cytosol] + Cold adapted KDO(2)-lipid (A) [cytosol] → ADP [cytosol] + H+ [cytosol] + Phosphate [cytosol] + Cold adapted KDO(2)-lipid (A) [periplasm] | several | - | WP_039123009.1 | -
Cold lipid A transport via ABC system (periplasm to extracellular) | ATP [cytosol] + H2O [cytosol] + Cold adapted KDO(2)-lipid (A) [periplasm] → ADP [cytosol] + H+ [cytosol] + Phosphate [cytosol] + Cold adapted KDO(2)-lipid (A) [extracellular space] | several | - | - | -

Genes: WP_039123401.1, WP_039124538.1, WP_084593850.1, WP_039124443.1, WP_039124130.1, WP_039123009.1, WP_039124097.1, WP_039125380.1, WP_039123007.1, WP_039123487.1, WP_039124091.1, WP_039124094.1, WP_035719877.1, WP_039123433.1, WP_039125061.1

Subsystem: Lipopolysaccharide Biosynthesis / Recycling